# MicroRNAs in cancer - Cricetulus griseus (Chinese hamster)
KEGG pathway cge05206
Organism: Cricetulus griseus (Chinese hamster) (Eukaryotes > Animals > Mammals > Rodents)
Genes are placed on KEGG's reference pathway by orthology. The organism may not use every step.
Class: Human Diseases > Cancer: overview

MicroRNA (miRNA) is a cluster of small non-encoding RNA molecules of 21 - 23 nucleotides in length, which controls gene expression post-transcriptionally either via the degradation of target mRNAs or the inhibition of protein translation. Using high-throughput profiling, dysregulation of miRNAs has been widely observed in different stages of cancer. The upregulation (overexpression) of specific miRNAs could lead to the repression of tumor suppressor gene expression, and conversely the downregulation of specific miRNAs could result in an increase of oncogene expression; both these situations induce subsequent malignant effects on cell proliferation, differentiation, and apoptosis that lead to tumor growth and progress. The miRNA signatures of cancer observed in various studies differ significantly. These inconsistencies occur due to the differences in the study populations and methodologies used. This pathway map shows the summarized results from various studies in 9 cancers, each of which is presented in a review article.

Interactions and regulation (reference wiring, genes placed by orthology)
  Mir17 group (Mir17, Mir18a, Mir18b, Mir19a, Mir20a, Mir20b, Mir92a) inhibits Pten.
  Mir221 inhibits Cdkn1b.
  Mir222 inhibits Cdkn1b.
  Mirlet7b group (Mirlet7b, Mirlet7c-1, Mirlet7f, Mirlet7g, Mirlet7d, Mirlet7a-1, Mir98) inhibits Kras group (Kras, 100771078 [KRAS], 113837633 [KRAS], 113837935 [KRAS], 113837956 [KRAS], 113837960 [KRAS], 113838098 [KRAS], 113838146 [KRAS], 113838228 [KRAS], 113838326 [KRAS], 113838417 [KRAS], 113838488 [KRAS], 113838583 [KRAS], 113838653 [KRAS], 113838676 [KRAS], 113838679 [KRAS], 113838692 [KRAS], 113838722 [KRAS], 113838746 [KRAS], 113838796 [KRAS], 113838818 [KRAS], 113838871 [KRAS], 113838872 [KRAS], 113838876 [KRAS], 113838892 [KRAS], 113838898 [KRAS], 113838914 [KRAS], 113838921 [KRAS], 113838942 [KRAS], 113838943 [KRAS], 113839007 [KRAS], 113839011 [KRAS], 113839127 [KRAS], 118239746 [KRAS], 118239767 [KRAS], 118239768 [KRAS], 118239770 [KRAS], 118239801 [KRAS], 118239825 [KRAS]), Cdk6, Cdc25a/Cdc25b/Cdc25c, Hmga2 and Mir107.
  Mir15a/Mir15b/Mir16 inhibits Ccnd1 group (Ccnd1, Ccnd2, Ccne1, Ccne2).
  Mir10a/Mir10b inhibits Hoxd10.
  Mir221 inhibits Ddit4 and Bmf.
  Mir126a inhibits Pik3r1/Pik3r2/100774067 [PIK3R1_2_3].
  Mir18a/Mir18b inhibits Kras group.
  Mir126a inhibits Crkl/Crk.
  Mir1 inhibits Hdac5/Hdac4, Foxp1, Pim1 and Met.
  Mir143 inhibits Kras group, Dnmt3a/100751727 [DNMT3]/100760192 [DNMT3] and Mapk7.
  Mir126a inhibits Pik3ca/Pik3cb/Pik3cd.
  Mir34c/Mir34a/Mir34b inhibits Met.
  Mir221 inhibits Pten.
  Mir222 inhibits Pten.
  Mir29b group (Mir29b, Mir29a, Mir29c, Mir29b-2) inhibits Dnmt3a/100751727 [DNMT3]/100760192 [DNMT3].
  Mir124 inhibits Cdk6.
  Mir137 inhibits Cdk6.
  Mir126a inhibits Vegfa.
  Mir122 inhibits Slc7a1, Ccng1 and Hmox1.
  Mir152 inhibits Dnmt1.
  Mir26b/Mir26a-2 inhibits Pten.
  Mir34c/Mir34a/Mir34b inhibits Cdk6.
  Mir128 inhibits E2f3.
  Mir15a/Mir15b inhibits Ccne1/Ccne2.
  Mir7b/Mir7a inhibits Egfr and Irs2.
  Mir141 inhibits Tgfb2.
  Mir183 inhibits Ezr.
  Mir125b inhibits Egfr.
  Mirlet7b group inhibits Stat3, Myc, Casp3 and Hras group (Hras, Kras, Nras, 100771078 [KRAS], 113837633 [KRAS], 113837935 [KRAS], 113837956 [KRAS], 113837960 [KRAS], 113838098 [KRAS], 113838146 [KRAS], 113838228 [KRAS], 113838326 [KRAS], 113838417 [KRAS], 113838488 [KRAS], 113838583 [KRAS], 113838653 [KRAS], 113838676 [KRAS], 113838679 [KRAS], 113838692 [KRAS], 113838722 [KRAS], 113838746 [KRAS], 113838796 [KRAS], 113838818 [KRAS], 113838871 [KRAS], 113838872 [KRAS], 113838876 [KRAS], 113838892 [KRAS], 113838898 [KRAS], 113838914 [KRAS], 113838921 [KRAS], 113838942 [KRAS], 113838943 [KRAS], 113839007 [KRAS], 113839011 [KRAS], 113839127 [KRAS], 118239746 [KRAS], 118239767 [KRAS], 118239768 [KRAS], 118239770 [KRAS], 118239801 [KRAS], 118239825 [KRAS]).
  Mir146b/Mir146a inhibits Mmp16.
  Mir326 inhibits Notch1 group (Notch1, Notch2, Notch3, Notch4).
  Mir34c/Mir34a/Mir34b inhibits Notch1 group.
  Mir128 inhibits 100754672 [PCGF4].
  Mirlet7b group inhibits Igf2bp1 group (Igf2bp1, 113838566 [IGF2BP1], 113839130 [IGF2BP1], 118239813 [IGF2BP1]) and Trim71.
  Mir10a/Mir10b inhibits 100769756 [RASSF1], Mapk3/Mapk1, Prkca/Prkcb/Prkcg, Grb2 and Fgfr3.
  Mir100 inhibits Fgfr3.
  Mir29b group inhibits Fgfr3 and Pdgfra.
  Mir101b/Mir101a inhibits Plcg1/Plcg2 and Fgfr3.
  Mir20a/Mir20b inhibits E2f1, E2f2 and E2f3.
  Mir449a inhibits Hdac1/Hdac2/100761556 [HDAC1_2].
  Mir101b/Mir101a inhibits Ezh2.
  Mir23a inhibits Gls/Gls2.
  Mir34c/Mir34a/Mir34b inhibits Sirt1.
  Mir181b group (Mir181b, Mir181c, Mir181d, Mir181a) inhibits 100754226 [ATM].
  Mir155 inhibits Socs1.
  Mir30a group (Mir30a, Mir30c-2, Mir30e, Mir30b) inhibits Itgb3 and Ube2i/113834337 [UBE2I].
  Mir214 inhibits Pten.
  Mir23a inhibits Mapk3/Mapk1 and Fgfr3.
  Mir125b inhibits Fgfr3 and Kras group.
  Mir195 inhibits Fgfr3, Raf1, Prkca/Prkcb/Prkcg, Map2k1 group (Map2k1, Map2k2, 103158537 [MAP2K1], 113835540 [MAP2K1]), Mapk3/Mapk1, Sos1/Sos2 and Grb2.
  Mir7b/Mir7a inhibits Prkca/Prkcb/Prkcg and Shc1.
  Mir106b inhibits Cdkn1a and E2f1.
  Mir32 inhibits Bcl2l11.
  Mir15a/Mir15b inhibits Bcl2, Ccnd1 and Wnt3a/100774849 [WNT3].
  Mir103 inhibits Dicer1.
  Mir107 inhibits Dicer1.
  Mir146b/Mir146a inhibits Brca1.
  Mir20a/Mir20b inhibits Cdkn1a.
  Mir125b inhibits Erbb2.
  Mir103 inhibits Rps6ka5, Prkca/Prkcb/Prkcg and Fgfr3.
  Mir30a group inhibits Prkca/Prkcb/Prkcg, Plcg1/Plcg2 and Pdgfa.
  Mir129 inhibits Prkca/Prkcb/Prkcg, Grb2 and Shc4.
  Mir143 inhibits Prkca/Prkcb/Prkcg, Sos1/Sos2, Pdgfb, Pdgfrb and Raf1.
  Mir31 inhibits Fzd3, Itga5, Rdx and Rhoa/100757042 [RHOA].
  Mir210 inhibits E2f3.
  Mir19a inhibits Thbs1.
  Mir9 inhibits Nfkb1.
  Mir199a inhibits Ikbkb and Ptgs2.
  Mir30a group inhibits 100754226 [ATM] and Tp53.
  Mir146b/Mir146a inhibits Rock1.
  Mir205 inhibits Zeb2, Erbb3 and Prkce.
  Mir193b inhibits Plau.
  Mir451a inhibits Abcb1/Abcb1b.
  Mir345 inhibits Abcc1.
  Mir10a/Mir10b inhibits 100754226 [ATM] and Mdm2/Mdm4.
  Mir125b inhibits 100764983 [CDKN2A] and Tp53.
  Mir143 inhibits 100754226 [ATM] and Tp53.
  Mir125b inhibits Bak1.
  Mir126a inhibits Slc45a3.
  Mir17 inhibits Vim.
  Mir7b/Mir7a inhibits Abcc1.
  Mir221 inhibits 100754226 [ATM] and Mdm2.
  Mir129 inhibits Mdm4 and 100754226 [ATM].

Genes
  Wnt3a (100764164): protein Wnt-3a isoform X2 [K00312]
  100774849: proto-oncogene Wnt-3 isoform X2 [K00312]
  Hmox1 (100756872): heme oxygenase 1 [K00510; EC 1.14.14.18]
  Dnmt1 (100762713): DNA (cytosine-5)-methyltransferase 1 isoform X4 [K00558; EC 2.1.1.37]
  Pik3ca (100689251): phosphatidylinositol 4,5-bisphosphate 3-kinase catalytic subunit alpha isoform isoform X1 [K00922; EC 2.7.1.153]
  Pik3cb (100689252): phosphatidylinositol 4,5-bisphosphate 3-kinase catalytic subunit beta isoform isoform X2 [K00922; EC 2.7.1.153]
  Pik3cd (100769225): phosphatidylinositol 4,5-bisphosphate 3-kinase catalytic subunit delta isoform isoform X2 [K00922; EC 2.7.1.153]
  Pten (100764294): phosphatidylinositol 3,4,5-trisphosphate 3-phosphatase and dual-specificity protein phosphatase PTEN isoform X3 [K01110; EC 3.1.3.16, 3.1.3.48, 3.1.3.67]
  Plcg1 (100769697): 1-phosphatidylinositol 4,5-bisphosphate phosphodiesterase gamma-1 isoform X2 [K01116; EC 3.1.4.11]
  Plau (100759384): urokinase-type plasminogen activator [K01348; EC 3.4.21.73]
  Mmp9 (100770707): matrix metalloproteinase-9 [K01403; EC 3.4.24.35]
  Gls (100689202): LOW QUALITY PROTEIN: glutaminase kidney isoform, mitochondrial isoform X4 [K01425; EC 3.5.1.2]
  Gls2 (100774486): glutaminase liver isoform, mitochondrial isoform X3 [K01425; EC 3.5.1.2]
  Apc (100750563): adenomatous polyposis coli protein isoform X2 [K02085]
  Apc2 (100767273): adenomatous polyposis coli protein 2 isoform X2 [K02085]
  Cdk6 (100764515): cyclin-dependent kinase 6 isoform X2 [K02091; EC 2.7.11.22]
  Bcl2 (100774873): apoptosis regulator Bcl-2 isoform X3 [K02161]
  Bcl2l2 (118237609): bcl-2-like protein 2 [K02163]
  Casp3 (100689061): caspase-3 [K02187; EC 3.4.22.56]
  Fzd3 (100751712): frizzled-3 isoform X1 [K02329]
  Mcl1 (100764237): induced myeloid leukemia cell differentiation protein Mcl-1 isoform X2 [K02539]
  113836994: LOW QUALITY PROTEIN: induced myeloid leukemia cell differentiation protein Mcl-1 homolog [K02539]
  Nfkb1 (100770607): nuclear factor NF-kappa-B p105 subunit isoform X3 [K02580]
  Notch1 (100761880): neurogenic locus notch homolog protein 1 isoform X2 [K02599]
  Pik3r1 (100750761): phosphatidylinositol 3-kinase regulatory subunit alpha isoform X1 [K02649]
  Pik3r2 (100771181): phosphatidylinositol 3-kinase regulatory subunit beta isoform X2 [K02649]
  100774067: phosphatidylinositol 3-kinase regulatory subunit gamma isoform X1 [K02649]
  Prkca (100766006): protein kinase C alpha type isoform X2 [K02677; EC 2.7.11.13]
  Hras (100773737): GTPase HRas isoform X2 [K02833]
  Sos1 (100757521): son of sevenless homolog 1 isoform X2 [K03099]
  Sos2 (100769325): son of sevenless homolog 2 isoform X3 [K03099]
  Pdgfa (100771503): platelet-derived growth factor subunit A isoform X2 [K04359]
  Egfr (100774580): epidermal growth factor receptor isoform X1 [K04361; EC 2.7.10.1]
  Pdgfra (100760258): platelet-derived growth factor receptor alpha precursor [K04363; EC 2.7.10.1]
  Grb2 (100769627): growth factor receptor-bound protein 2 isoform X1 [K04364]
  Raf1 (100769018): RAF proto-oncogene serine/threonine-protein kinase [K04366; EC 2.7.11.1]
  Map2k1 (100689403): dual specificity mitogen-activated protein kinase kinase 1 [K04368; EC 2.7.12.2]
  103158537: Unknown dual specificity mitogen-activated protein kinase kinase 1-like isoform X2 [K04368; EC 2.7.12.2]
  113835540: dual specificity mitogen-activated protein kinase kinase 1-like isoform X1 [K04368; EC 2.7.12.2]
  Map2k2 (100774204): dual specificity mitogen-activated protein kinase kinase 2 isoform X2 [K04369; EC 2.7.12.2]
  Mapk3 (100753149): mitogen-activated protein kinase 3 isoform X2 [K04371; EC 2.7.11.24]
  Mapk1 (100759514): mitogen-activated protein kinase 1 isoform X2 [K04371; EC 2.7.11.24]
  Myc (100773301): myc proto-oncogene protein isoform X2 [K04377]
  Stmn1 (100770568): stathmin [K04381]
  Crkl (100752014): crk-like protein isoform X1 [K04438]
  Crk (100762827): adapter molecule crk isoform X2 [K04438]
  Rps6ka5 (100753249): ribosomal protein S6 kinase alpha-5 isoform X4 [K04445; EC 2.7.11.1]
  Tp53 (100682525): cellular tumor antigen p53 [K04451]
  Mapk7 (100758520): mitogen-activated protein kinase 7 isoform X2 [K04464; EC 2.7.11.24]
  Ep300 (100762260): histone acetyltransferase p300 [K04498; EC 2.3.1.48]
  100770451: histone lysine acetyltransferase CREBBP isoform X3 [K04498; EC 2.3.1.48]
  Ccnd1 (100689063): G1/S-specific cyclin-D1 [K04503]
  100757042: transforming protein RhoA isoform X1 [K04513]
  Rhoa (100762797): transforming protein RhoA [K04513]
  Rock1 (100770074): rho-associated protein kinase 1 isoform X3 [K04514; EC 2.7.11.39]
  Bmpr2 (100764519): bone morphogenetic protein receptor type-2 [K04671; EC 2.7.11.30]
  Stat3 (100755865): signal transducer and activator of transcription 3 isoform X9 [K04692]
  Socs1 (100751218): suppressor of cytokine signaling 1 isoform X2 [K04694]
  Pim1 (100751275): serine/threonine-protein kinase pim-1 isoform X2 [K04702; EC 2.7.11.1]
  100754226: serine-protein kinase ATM isoform X6 [K04728; EC 2.7.11.1]
  Erbb2 (100759983): receptor tyrosine-protein kinase erbB-2 isoform X1 [K05083; EC 2.7.10.1]
  Erbb3 (100767681): receptor tyrosine-protein kinase erbB-3 isoform X2 [K05084; EC 2.7.10.1]
  Pdgfrb (100764374): platelet-derived growth factor receptor beta isoform X2 [K05089; EC 2.7.10.1]
  Fgfr3 (100764560): fibroblast growth factor receptor 3 isoform X1 [K05094; EC 2.7.10.1]
  Met (100751933): hepatocyte growth factor receptor isoform X1 [K05099; EC 2.7.10.1]
  Vegfa (100755957): LOW QUALITY PROTEIN: vascular endothelial growth factor A isoform X2 [K05448]
  Efna2 (100755670): ephrin-A2 isoform X2 [K05462]
  Efna5 (100756587): ephrin-A5 isoform X2 [K05462]
  Efna1 (100758074): ephrin-A1 [K05462]
  Efna3 (100773125): ephrin-A3 isoform X2 [K05462]
  Efna4 (113833115): ephrin-A4 isoform X2 [K05462]
  Abcb1 (100682536): ATP-dependent translocase ABCB1 [K05658; EC 7.6.2.2]
  Abcb1b (100682537): multidrug resistance protein 2 [K05658; EC 7.6.2.2]
  Abcc1 (100689208): multidrug resistance-associated protein 1 isoform X2 [K05665; EC 7.6.2.3]
  Pak4 (100760399): serine/threonine-protein kinase PAK 4 [K05734; EC 2.7.11.1]
  Rdx (100752135): radixin [K05762]
  Plcg2 (100752475): 1-phosphatidylinositol 4,5-bisphosphate phosphodiesterase gamma-2 [K05859; EC 3.1.4.11]
  Cdc25b (100765509): M-phase inducer phosphatase 2 [K05866; EC 3.1.3.48]
  Cdc25c (100773417): M-phase inducer phosphatase 3 isoform X4 [K05867; EC 3.1.3.48]
  Hdac1 (100752721): histone deacetylase 1 [K06067; EC 3.5.1.98]
  100761556: histone deacetylase 1-like [K06067; EC 3.5.1.98]
  Hdac2 (100764557): histone deacetylase 2 isoform X2 [K06067; EC 3.5.1.98]
  Tnn (100753104): tenascin-N [K06252]
  Tnr (100753701): tenascin-R isoform X1 [K06252]
  Tnc (100754133): tenascin isoform X1 [K06252]
  100767397: tenascin-X isoform X2 [K06252]
  Cd44 (100750640): CD44 antigen isoform X1 [K06256]
  Shc1 (100758936): SHC-transforming protein 1 isoform X1 [K06279]
  Itga5 (100768174): integrin alpha-5 isoform X2 [K06484]
  Itgb3 (100775048): integrin beta-3 isoform X2 [K06493]
  Abl1 (100768098): tyrosine-protein kinase ABL1 isoform X2 [K06619; EC 2.7.10.2]
  E2f3 (100754647): transcription factor E2F3 isoform X1 [K06620]
  100764983: tumor suppressor ARF isoform X2 [K06621]
  Cdkn1b (100689401): cyclin-dependent kinase inhibitor 1B [K06624]
  Cdkn1a (103160601): cyclin-dependent kinase inhibitor 1 isoform X2 [K06625]
  Ccne1 (100753358): G1/S-specific cyclin-E1 isoform X2 [K06626]
  Ccne2 (100760464): G1/S-specific cyclin-E2 isoform X3 [K06626]
  Mdm2 (100770120): E3 ubiquitin-protein ligase Mdm2 isoform X3 [K06643; EC 2.3.2.27]
  Cdc25a (100767961): M-phase inducer phosphatase 1 [K06645; EC 3.1.3.48]
  Irs2 (100771848): insulin receptor substrate 2 isoform X2 [K07187]
  Mtor (100755421): serine/threonine-protein kinase mTOR [K07203; EC 2.7.11.1]
  Rptor (100761529): regulatory-associated protein of mTOR isoform X1 [K07204]
  Ikbkb (100750488): inhibitor of nuclear factor kappa-B kinase subunit beta isoform X1 [K07209; EC 2.7.11.10]
  100759241: cytochrome P450 1B1 isoform X2 [K07410; EC 1.14.14.1]
  100751280: 1,25-dihydroxyvitamin D(3) 24-hydroxylase, mitochondrial [K07436; EC 1.14.15.16]
  Vim (100689099): vimentin [K07606]
  Kras (100763178): GTPase KRas isoform X4 [K07827]
  100771078: Unknown GTPase KRas-like isoform X2 [K07827]
  113837633: Unknown GTPase KRas-like isoform X1 [K07827]
  113837935: Unknown GTPase KRas-like isoform X2 [K07827]
  113837956: Unknown GTPase KRas-like [K07827]
  113837960: Unknown GTPase KRas-like [K07827]
  113838098: Unknown GTPase KRas-like [K07827]
  113838146: Unknown GTPase KRas-like isoform X1 [K07827]
  113838228: Unknown GTPase KRas-like isoform X1 [K07827]
  113838326: Unknown GTPase KRas-like [K07827]
  113838417: Unknown GTPase KRas-like isoform X1 [K07827]
  113838488: Unknown GTPase KRas-like [K07827]
  113838583: Unknown GTPase KRas-like isoform X1 [K07827]
  113838653: Unknown GTPase KRas-like isoform X2 [K07827]
  113838676: Unknown GTPase KRas-like [K07827]
  113838679: Unknown GTPase KRas-like isoform X1 [K07827]
  113838692: Unknown GTPase KRas-like [K07827]
  113838722: Unknown GTPase KRas-like isoform X1 [K07827]
  113838746: Unknown GTPase KRas-like [K07827]
  113838796: Unknown GTPase KRas-like isoform X1 [K07827]
  113838818: Unknown GTPase KRas-like [K07827]
  113838871: Unknown GTPase KRas-like [K07827]
  113838872: Unknown GTPase KRas-like [K07827]
  113838876: Unknown GTPase KRas-like [K07827]
  113838892: Unknown GTPase KRas-like [K07827]
  113838898: Unknown GTPase KRas-like [K07827]
  113838914: Unknown GTPase KRas-like [K07827]
  113838921: Unknown GTPase KRas-like [K07827]
  113838942: Unknown GTPase KRas-like isoform X1 [K07827]
  113838943: Unknown GTPase KRas-like isoform X1 [K07827]
  113839007: Unknown GTPase HRas-like isoform X1 [K07827]
  113839011: Unknown GTPase KRas-like [K07827]
  113839127: Unknown GTPase KRas-like [K07827]
  118239746: Unknown GTPase KRas-like isoform X1 [K07827]
  118239767: Unknown GTPase KRas-like isoform X1 [K07827]
  118239768: Unknown GTPase KRas-like [K07827]
  118239770: Unknown GTPase KRas-like [K07827]
  118239801: Unknown GTPase KRas-like [K07827]
  118239825: Unknown GTPase KRas-like isoform X1 [K07827]
  Nras (100757614): GTPase NRas [K07828]
  Mmp16 (100762646): matrix metalloproteinase-16 isoform X2 [K07996; EC 3.4.24.-]
  Ezr (100762541): ezrin [K08007]
  Ddit4 (100759745): DNA damage-inducible transcript 4 protein [K08270]
  St14 (100755225): suppressor of tumorigenicity 14 protein isoform X2 [K08670; EC 3.4.21.109]
  Hmga2 (103158819): high mobility group protein HMGI-C isoform X1 [K09283]
  Hoxd10 (100752695): homeobox protein Hox-D10 [K09295]
  Zeb1 (100762046): zinc finger E-box-binding homeobox 1 isoform X2 [K09299]
  E2f2 (100754522): transcription factor E2F2 isoform X2 [K09389]
  100769756: ras association domain-containing protein 1 isoform X2 [K09850]
  Mdm4 (100752007): protein Mdm4 isoform X6 [K10127]
  Serpinb5 (100774292): serpin B5 [K10139]
  Ccng1 (100771963): cyclin-G1 [K10145]
  Tp63 (100772309): tumor protein 63 isoform X1 [K10149]
  Ccnd2 (100771544): G1/S-specific cyclin-D2 [K10151]
  Tpm1 (100770615): tropomyosin alpha-1 chain isoform X7 [K10373]
  Ube2i (100751062): SUMO-conjugating enzyme UBC9 [K10577]
  113834337: SUMO-conjugating enzyme UBC9-B-like [K10577]
  Brca1 (100770724): breast cancer type 1 susceptibility protein isoform X1 [K10605; EC 2.3.2.27]
  Hdac5 (100689350): histone deacetylase 5 [K11406; EC 3.5.1.98]
  Hdac4 (100767877): histone deacetylase 4 isoform X14 [K11406; EC 3.5.1.98]
  Sirt1 (100763298): LOW QUALITY PROTEIN: NAD-dependent protein deacetylase sirtuin-1 isoform X2 [K11411; EC 2.3.1.286]
  Ezh2 (100758055): histone-lysine N-methyltransferase EZH2 isoform X1 [K11430; EC 2.1.1.356]
  100754672: polycomb complex protein BMI-1 isoform X3 [K11459]
  Dicer1 (100689239): endoribonuclease Dicer [K11592; EC 3.1.26.-]
  Ptgs2 (100751220): prostaglandin G/H synthase 2 [K11987; EC 1.14.99.1]
  Trim71 (100767742): E3 ubiquitin-protein ligase TRIM71 isoform X2 [K12035; EC 2.3.2.27]
  Marcks (113834282): myristoylated alanine-rich C-kinase substrate isoform X2 [K12561]
  Hnrnpk (100762670): heterogeneous nuclear ribonucleoprotein K isoform X1 [K12886]
  Tgfb2 (100774918): transforming growth factor beta-2 proprotein isoform X1 [K13376]
  Slc7a1 (100689176): high affinity cationic amino acid transporter 1 [K13863]
  Bak1 (100689368): bcl-2 homologous antagonist/killer [K14021]
  Slc45a3 (100755754): solute carrier family 45 member 3 [K15379]
  Irs1 (100755710): insulin receptor substrate 1 [K16172]
  Bcl2l11 (100771754): bcl-2-like protein 11 isoform X2 [K16341]
  Thbs1 (100760878): thrombospondin-1 isoform X1 [K16857]
  Mir10a (102466106): cgr-miR-10a-5p [K16864]
  Mir10b (102466522): cgr-miR-10b-5p [K16864]
  Pdcd4 (100766922): programmed cell death protein 4 [K16865]
  Mir1 (102464842): cgr-miR-1 [K16972]
  Mir206 (102464894): cgr-miR-206 [K16973]
  Mir9 (102466558): cgr-miR-9 [K16977]
  Mir126a (102464850): cgr-miR-126 [K16978]
  Mirlet7b (102464838): cgr-let-7b [K16980]
  Mirlet7c-1 (102464839): cgr-let-7c [K16980]
  Mirlet7f (102464840): cgr-let-7f [K16980]
  Mirlet7g (102464841): cgr-let-7g-5p [K16980]
  Mirlet7d (102465945): cgr-let-7d-5p [K16980]
  Mirlet7a-1 (102466520): cgr-let-7a [K16980]
  Mir98 (102466559): cgr-miR-98 [K16980]
  Mir34c (102464926): cgr-miR-34c-5p [K16982]
  Mir34a (102466547): cgr-miR-34a [K16982]
  Mir34b (102466957): cgr-miR-34b-5p [K16982]
  Mir26b (102464904): cgr-miR-26b-5p [K16984]
  Mir26a-2 (102466540): cgr-miR-26a [K16984]
  Mir15a (102464868): cgr-miR-15a-5p [K16986]
  Mir15b (102466529): cgr-miR-15b-5p [K16986]
  Mir16 (102464869): cgr-miR-16-5p [K16988]
  Mir103 (102464844): cgr-miR-103-5p [K16989]
  Mir125b (102466523): cgr-miR-125b-5p [K16993]
  Mir29b (102464909): cgr-miR-29b-5p [K16995]
  Mir29a (102466114): cgr-miR-29a-5p [K16995]
  Mir29c (102466542): cgr-miR-29c-5p [K16995]
  Mir29b-2 (114483699): cgr-miR-29b [K16995]
  Mir17 (102464870): cgr-miR-17-5p [K17002]
  Mir18a (102466110): cgr-miR-18a-5p [K17003]
  Mir18b (114483120): cgr-miR-18b [K17003]
  Mir19a (102466536): cgr-miR-19a [K17005]
  Mir20a (102466956): cgr-miR-20a [K17006]
  Mir20b (114483125): cgr-miR-20b [K17006]
  Mir92a (102464959): cgr-miR-92a-5p [K17008]
  Mir155 (102465946): cgr-miR-155 [K17009]
  Mir221 (102464899): cgr-miR-221-5p [K17010]
  Mir222 (102464900): cgr-miR-222-5p [K17011]
  Mir146b (102464863): cgr-miR-146b-5p [K17012]
  Mir146a (102466527): cgr-miR-146a [K17012]
  Mir141 (102464860): cgr-miR-141 [K17018]
  Mir122 (102464847): cgr-miR-122 [K17020]
  Mir143 (102464862): cgr-miR-143 [K17023]
  Mir150 (114483024): cgr-miR-150 [K17024]
  Mir181b (102464871): cgr-miR-181b-5p [K17025]
  Mir181c (102464872): cgr-miR-181c-5p [K17025]
  Mir181d (102464873): cgr-miR-181d-5p [K17025]
  Mir181a (102466530): cgr-miR-181a-5p [K17025]
  Mir195 (102464884): cgr-miR-195 [K17029]
  Mir106b (102464845): cgr-miR-106b-5p [K17034]
  Mir32 (102464916): cgr-miR-32-5p [K17039]
  Mir100 (102464843): cgr-miR-100-5p [K17041]
  Mir30a (102464912): cgr-miR-30a-5p [K17110]
  Mir30c-2 (102464913): cgr-miR-30c [K17110]
  Mir30e (102464914): cgr-miR-30e-5p [K17110]
  Mir30b (102466543): cgr-miR-30b-5p [K17110]
  Mir27a (102464905): cgr-miR-27a-5p [K17112]
  Mir27b (102464906): cgr-miR-27b-5p [K17112]
  Mir183 (102466531): cgr-miR-183 [K17116]
  Mir199a (102464889): cgr-miR-199a-5p [K17118]
  Mir124 (102464848): cgr-miR-124 [K17126]
  Mir101b (102466521): cgr-miR-101b-5p [K17129]
  Mir101a (114483011): cgr-miR-101a [K17129]
  Mir128 (102466524): cgr-miR-128-5p [K17130]
  Mir192 (102464882): cgr-miR-192 [K17131]
  Mir342 (102464924): cgr-miR-342-5p [K17132]
  Mir193b (102466534): cgr-miR-193b-5p [K17148]
  Mir205 (102464893): cgr-miR-205 [K17150]
  Mir214 (102466538): cgr-miR-214-5p [K17151]
  Mir23a (102466539): cgr-miR-23a-5p [K17165]
  Mir215 (102464896): cgr-miR-215-5p [K17167]
  Mir451a (114482939): cgr-miR-451a [K17172]
  Mir210 (102464895): cgr-miR-210-5p [K17178]
  Mir31 (102464915): cgr-miR-31-5p [K17183]
  Mir7b (102464957): cgr-miR-7b [K17365]
  Mir7a (102466467): cgr-miR-7a [K17365]
  Mir28 (102466541): cgr-miR-28-5p [K17366]
  Mir129 (102464853): cgr-miR-129 [K17368]
  Mir137 (102464857): cgr-miR-137-5p [K17369]
  Mir152 (102464867): cgr-miR-152-5p [K17370]
  Mir194 (102464883): cgr-miR-194 [K17371]
  Mir326 (102466545): cgr-miR-326 [K17372]
  Mir345 (102464925): cgr-miR-345 [K17375]
  Mir423 (102464937): cgr-miR-423-5p [K17376]
  Mir449a (114483676): cgr-miR-449a [K17377]
  Spry2 (100758564): protein sprouty homolog 2 [K17383]
  Pdgfb (100774990): platelet-derived growth factor subunit B isoform X2 [K17386]
  Kif23 (100682531): kinesin-like protein KIF23 [K17387]
  Cdca5 (103159496): sororin isoform X1 [K17390]
  Igf2bp1 (100754118): insulin-like growth factor 2 mRNA-binding protein 1 isoform X1 [K17391]
  113838566: Unknown LOW QUALITY PROTEIN: insulin-like growth factor 2 mRNA-binding protein 1 [K17391]
  113839130: Unknown LOW QUALITY PROTEIN: insulin-like growth factor 2 mRNA-binding protein 1 [K17391]
  118239813: Unknown LOW QUALITY PROTEIN: insulin-like growth factor 2 mRNA-binding protein 1 [K17391]
  Mir107 (102464846): cgr-miR-107 [K17396]
  100751727: DNA (cytosine-5)-methyltransferase 3B isoform X1 [K17398; EC 2.1.1.37]
  100760192: LOW QUALITY PROTEIN: DNA (cytosine-5)-methyltransferase 3C-like [K17398; EC 2.1.1.37]
  Dnmt3a (100771064): DNA (cytosine-5)-methyltransferase 3A isoform X1 [K17398; EC 2.1.1.37]
  Zfpm2 (100768050): zinc finger protein ZFPM2 isoform X2 [K17442]
  Shc4 (100763505): SHC-transforming protein 4 isoform X2 [K17449]
  E2f1 (100758556): LOW QUALITY PROTEIN: transcription factor E2F1 isoform X2 [K17454]
  Bmf (100761166): bcl-2-modifying factor isoform X2 [K17460]
  Reck (100759086): reversion-inducing cysteine-rich protein with Kazal motifs isoform X2 [K17461]
  Prkce (100763552): protein kinase C epsilon type [K18050; EC 2.7.11.13]
  Prkcb (100760922): protein kinase C beta type isoform X2 [K19662; EC 2.7.11.13]
  Prkcg (100762950): protein kinase C gamma type isoform X2 [K19663; EC 2.7.11.13]
  Notch2 (100771788): neurogenic locus notch homolog protein 2 isoform X2 [K20994]
  Notch3 (100753340): neurogenic locus notch homolog protein 3 isoform X3 [K20995]
  Notch4 (100765940): LOW QUALITY PROTEIN: neurogenic locus notch homolog protein 4 isoform X2 [K20996]
  Fscn1 (100758707): fascin [K23551]
  Zeb2 (100752455): zinc finger E-box-binding homeobox 2 isoform X2 [K23560]
  Sox4 (113835005): transcription factor SOX-4 isoform X2 [K23581]
  Foxp1 (100753762): forkhead box protein P1 isoform X1 [K23582]
